A KEGG organism pathway
Organism: Anas acuta (northern pintail) (Eukaryotes > Animals > Birds > Anseriformes)
Genes are placed on KEGG's reference pathway by orthology. The organism may not use every step.
Only part of this genome's gene assignments is listed here.

Reaction sequence 1 (genes listed for only part of it):
1. trans,trans-Farnesyl diphosphate => Presqualene diphosphate. 2 trans,trans-Farnesyl diphosphate <=> Diphosphate + Presqualene diphosphate (R00702, EC 2.5.1.21). Catalysed by farnesyl-diphosphate farnesyltransferase: FDFT1 (137854911).
2. Presqualene diphosphate => Squalene. Presqualene diphosphate + NADPH + H+ <=> Diphosphate + Squalene + NADP+ (R02872, EC 2.5.1.21). Catalysed by farnesyl-diphosphate farnesyltransferase: FDFT1.
3. Squalene => (S)-2,3-Epoxysqualene. Squalene + Oxygen + [Reduced NADPH---hemoprotein reductase] <=> (S)-2,3-Epoxysqualene + [Oxidized NADPH---hemoprotein reductase] + H2O (R02874, EC 1.14.14.17). Catalysed by squalene monooxygenase: SQLE (137851471).
4. (S)-2,3-Epoxysqualene <=> Lanosterol (R03199, EC 5.4.99.7). Catalysed by lanosterol synthase: LSS (137858393).
5. Lanosterol => 4,4-Dimethyl-5alpha-cholesta-8,14,24-trien-3beta-ol. Reaction R05640.
6. 4,4-Dimethyl-5alpha-cholesta-8,14,24-trien-3beta-ol => 14-Demethyllanosterol. 14-Demethyllanosterol + NADP+ <=> 4,4-Dimethyl-5alpha-cholesta-8,14,24-trien-3beta-ol + NADPH + H+ (R05639, EC 1.3.1.70). Catalysed by Delta14-sterol reductase (lamin-B receptor): LBR (137853590).
7. 14-Demethyllanosterol => 4alpha-Methylzymosterol-4-carboxylate. 14-Demethyllanosterol + 6 Ferrocytochrome b5 + 3 Oxygen + 6 H+ <=> 4alpha-Methylzymosterol-4-carboxylate + 6 Ferricytochrome b5 + 4 H2O (R07509, EC 1.14.18.9). Catalysed by methylsterol monooxygenase: MSMO1 (137856138).
8. 4alpha-Methylzymosterol-4-carboxylate => 3-Keto-4-methylzymosterol. 4alpha-Methylzymosterol-4-carboxylate + NADP+ <=> 3-Keto-4-methylzymosterol + NADPH + H+ + CO2 (R07494, EC 1.1.1.170). Catalysed by sterol-4alpha-carboxylate 3-dehydrogenase (decarboxylating): NSDHL (137863785).
9. 3-Keto-4-methylzymosterol => 4alpha-Methylzymosterol. 3-Keto-4-methylzymosterol + NADPH + H+ <=> 4alpha-Methylzymosterol + NADP+ (R07495, EC 1.1.1.270). Catalysed by 17beta-estradiol 17-dehydrogenase / 3beta-hydroxysteroid 3-dehydrogenase: HSD17B7 (137860472).
10. 4alpha-Methylzymosterol => 4alpha-Carboxy-5alpha-cholesta-8,24-dien-3beta-ol. 4alpha-Methylzymosterol + 6 Ferrocytochrome b5 + 3 Oxygen + 6 H+ <=> 4alpha-Carboxy-5alpha-cholesta-8,24-dien-3beta-ol + 6 Ferricytochrome b5 + 4 H2O (R12403, EC 1.14.18.9). Catalysed by methylsterol monooxygenase: MSMO1.
11. 4alpha-Carboxy-5alpha-cholesta-8,24-dien-3beta-ol => Zymosterone. 4alpha-Carboxy-5alpha-cholesta-8,24-dien-3beta-ol + NADP+ <=> Zymosterone + NADPH + H+ + CO2 (R12404, EC 1.1.1.170). Catalysed by sterol-4alpha-carboxylate 3-dehydrogenase (decarboxylating): NSDHL.
12. Zymosterone => Zymosterol. Zymosterone + NADPH + H+ <=> Zymosterol + NADP+ (R12405, EC 1.1.1.270). Catalysed by 17beta-estradiol 17-dehydrogenase / 3beta-hydroxysteroid 3-dehydrogenase: HSD17B7.
13. Zymosterol <=> 5alpha-Cholest-8-en-3beta-ol. Zymosterol + NADPH + H+ <=> 5alpha-Cholest-8-en-3beta-ol + NADP+ (R07498, EC 1.3.1.72). Catalysed by Delta24-sterol reductase: DHCR24 (137860673).
14. 5alpha-Cholest-8-en-3beta-ol => Lathosterol. Reaction R03353.
15. Lathosterol => 7-Dehydrocholesterol. Lathosterol + 2 Ferrocytochrome b5 + Oxygen + 2 H+ <=> 7-Dehydrocholesterol + 2 Ferricytochrome b5 + 2 H2O (R07215, EC 1.14.19.20). Catalysed by Delta7-sterol 5-desaturase: SC5D (137843696).
16. 7-Dehydrocholesterol => Cholesterol. Cholesterol + NAD+ <=> 7-Dehydrocholesterol + NADH + H+ (R01451, EC 1.3.1.21). Catalysed by 7-dehydrocholesterol reductase: DHCR7 (137857707). Alternatively: Cholesterol + NADP+ <=> 7-Dehydrocholesterol + NADPH + H+ (R01456, EC 1.3.1.21). Catalysed by 7-dehydrocholesterol reductase: DHCR7.

Further reactions:
* Delta7-Avenasterol => 5-Dehydroavenasterol. Delta7-Avenasterol + 2 Ferrocytochrome b5 + Oxygen + 2 H+ <=> 5-Dehydroavenasterol + 2 Ferricytochrome b5 + 2 H2O (R07486, EC 1.14.19.20). Catalysed by Delta7-sterol 5-desaturase: SC5D.
* 5-Dehydroavenasterol <=> Isofucosterol (R07487, EC 1.3.1.21). Catalysed by 7-dehydrocholesterol reductase: DHCR7.
* Isofucosterol => beta-Sitosterol. Isofucosterol + NADPH + H+ <=> beta-Sitosterol + NADP+ (R07488, EC 1.3.1.-). Catalysed by Delta24-sterol reductase: DHCR24.
* Episterol => 5-Dehydroepisterol. Episterol + 2 Ferrocytochrome b5 + Oxygen + 2 H+ <=> 5-Dehydroepisterol + 2 Ferricytochrome b5 + 2 H2O (R07491, EC 1.14.19.20). Catalysed by Delta7-sterol 5-desaturase: SC5D.
* 5-Dehydroepisterol <=> 24-Methylenecholesterol (R07492, EC 1.3.1.21). Catalysed by 7-dehydrocholesterol reductase: DHCR7.
* 24-Methylenecholesterol => Campesterol. 24-Methylenecholesterol + NADPH + H+ <=> Campesterol + NADP+ (R07493, EC 1.3.1.-). Catalysed by Delta24-sterol reductase: DHCR24.
* Calcidiol => Calcitriol. Calcidiol + 2 Reduced adrenal ferredoxin + 2 H+ + Oxygen <=> Calcitriol + Oxidized adrenal ferredoxin + H2O (R03610, EC 1.14.15.18). Catalysed by calcidiol 1-monooxygenase (25-hydroxyvitamin D3 1alpha-hydroxylase): CYP27B1 (137846012).
* Episterol => 5,7,24(28)-Ergostatrienol. Episterol + 2 Ferrocytochrome b5 + Oxygen + 2 H+ <=> 5,7,24(28)-Ergostatrienol + 2 Ferricytochrome b5 + 2 H2O (R07505). Catalysed by Delta7-sterol 5-desaturase: SC5D.
* 24-Methylenecholesterol => 24-epi-Campesterol. 24-Methylenecholesterol + NADPH + H+ <=> 24-epi-Campesterol + NADP+ (R11096, EC 1.3.1.-). Catalysed by Delta24-sterol reductase: DHCR24.
* Lanosterol <=> 24,25-Dihydrolanosterol. Lanosterol + NADPH + H+ <=> 24,25-Dihydrolanosterol + NADP+ (R03689, EC 1.3.1.72). Catalysed by Delta24-sterol reductase: DHCR24.
* 14-Demethyllanosterol <=> 4,4-Dimethyl-5alpha-cholesta-8-en-3beta-ol. 14-Demethyllanosterol + NADPH + H+ <=> 4,4-Dimethyl-5alpha-cholesta-8-en-3beta-ol + NADP+ (R07499, EC 1.3.1.72). Catalysed by Delta24-sterol reductase: DHCR24.
* 7-Dehydrodesmosterol <=> 7-Dehydrocholesterol. 7-Dehydrodesmosterol + NADPH + H+ <=> 7-Dehydrocholesterol + NADP+ (R07507, EC 1.3.1.72). Catalysed by Delta24-sterol reductase: DHCR24.
* Lathosterol <=> 5alpha-Cholesta-7,24-dien-3beta-ol. Lathosterol + NADP+ <=> 5alpha-Cholesta-7,24-dien-3beta-ol + NADPH + H+ (R05703, EC 1.3.1.72). Catalysed by Delta24-sterol reductase: DHCR24.
* Cholesterol <=> Desmosterol. Cholesterol + NADP+ <=> Desmosterol + H+ + NADPH (R01457, EC 1.3.1.72). Catalysed by Delta24-sterol reductase: DHCR24.
* Cholesterol ester => Cholesterol. Cholesterol ester + H2O <=> Cholesterol + Fatty acid (R01462, EC 3.1.1.13). Catalysed by lysosomal acid lipase/cholesteryl ester hydrolase: LIPA (137859249); bile salt-stimulated lipase: CEL (137842601).
* Calcidiol => Secalciferol. Calcidiol + 2 Reduced adrenal ferredoxin + 2 H+ + Oxygen <=> Secalciferol + 2 Oxidized adrenal ferredoxin + H2O (R09516, EC 1.14.15.16). Catalysed by vitamin D3 24-hydroxylase: CYP24A1 (137865248).
* Calcitriol => Calcitetrol. Calcitriol + 2 Reduced adrenal ferredoxin + 2 H+ + Oxygen <=> Calcitetrol + 2 Oxidized adrenal ferredoxin + H2O (R09515, EC 1.14.15.16). Catalysed by vitamin D3 24-hydroxylase: CYP24A1.

Name of this pathway: Steroid biosynthesis - Anas acuta (northern pintail)
KEGG pathway aacu00100
Class: Metabolism > Lipid metabolism
